A KEGG organism pathway
Organism: Riemerella anatipestifer ATCC 11845 = DSM 15868 (Prokaryotes > Bacteria > Bacteroidota > Riemerella)
Genes are placed on KEGG's reference pathway by orthology. The organism may not use every step.

[Genes]
* RA0C_0776: exonuclease rnase t and DNA polymerase iii [K02342; EC 2.7.7.7]
* RA0C_1593: DNA polymerase iii, epsilon subunit [K02342; EC 2.7.7.7]
* RA0C_0858: DNA polymerase iii, alpha subunit [K02337; EC 2.7.7.7]
* RA0C_0740: DNA polymerase iii, subunits gamma and tau [K02343; EC 2.7.7.7]
* RA0C_0294: DNA polymerase iii subunits gamma and tau [K02341; EC 2.7.7.7]
* RA0C_0340: DNA polymerase iii, delta subunit [K02340; EC 2.7.7.7]
* RA0C_0593: DNA polymerase iii, beta subunit [K02338; EC 2.7.7.7]
* RA0C_0894: primary replicative DNA helicase [K02314; EC 5.6.2.3]
* RA0C_0062: DNA primase [K02316; EC 2.7.7.101]
* RA0C_0532: single-strand binding protein [K03111]
* RA0C_0893: ribonuclease h [K03469; EC 3.1.26.4]
* RA0C_1015: ribonuclease h [K03470; EC 3.1.26.4]
* RA0C_0416: DNA polymerase i [K02335; EC 2.7.7.7]
* RA0C_1899: DNA ligase, naD-dependent [K01972; EC 6.5.1.2]

This pathway is DNA replication - Riemerella anatipestifer ATCC 11845 = DSM 15868.
KEGG pathway rai03030
Class: Genetic Information Processing > Replication and repair
